# Benzoate degradation - Mixta theicola
KEGG pathway mthi00362
Organism: Mixta theicola (Prokaryotes > Bacteria > Enterobacteria > Mixta)
Projected from a reference pathway through KEGG orthologs, so not all of it need apply to this organism.
Class: Metabolism > Xenobiotics biodegradation and metabolism

Reactions:
Cyclohexane-1-carboxylate => trans-4-Hydroxycyclohexanecarboxylate. Cyclohexane-1-carboxylate + 2 Reduced ferredoxin + Oxygen + 2 H+ <=> trans-4-Hydroxycyclohexanecarboxylate + 2 Oxidized ferredoxin + H2O (R13327, EC 1.14.15.40). Catalysed by 3-phenylpropionate/trans-cinnamate dioxygenase ferredoxin reductase component: andAa (C7M52_00210); ferredoxin, 2Fe-2S: fdx (C7M52_00499).
3-Oxoadipyl-CoA => Succinyl-CoA + Acetyl-CoA. Succinyl-CoA + Acetyl-CoA <=> CoA + 3-Oxoadipyl-CoA (R00829, EC 2.3.1.16). Catalysed by acetyl-CoA acyltransferase: fadI (C7M52_00691), fadA (C7M52_03839).
3-Hydroxypimeloyl-CoA => 3-Oxopimeloyl-CoA. 3-Hydroxypimeloyl-CoA + NAD+ <=> 3-Oxopimeloyl-CoA + NADH + H+ (R05305, EC 1.1.1.35). Catalysed by 3-hydroxyacyl-CoA dehydrogenase / enoyl-CoA hydratase / 3-hydroxybutyryl-CoA epimerase: fadJ (C7M52_00692); 3-hydroxyacyl-CoA dehydrogenase / enoyl-CoA hydratase / 3-hydroxybutyryl-CoA epimerase / enoyl-CoA isomerase: fadB (C7M52_03840).
3-Oxopimeloyl-CoA => Glutaryl-CoA. 3-Oxopimeloyl-CoA + CoA <=> Glutaryl-CoA + Acetyl-CoA (R05586, EC 2.3.1.16). Catalysed by acetyl-CoA acyltransferase: fadI, fadA.
Crotonoyl-CoA => (S)-3-Hydroxybutanoyl-CoA. (S)-3-Hydroxybutanoyl-CoA <=> Crotonoyl-CoA + H2O (R03026, EC 4.2.1.17). Catalysed by 3-hydroxyacyl-CoA dehydrogenase / enoyl-CoA hydratase / 3-hydroxybutyryl-CoA epimerase: fadJ; 3-hydroxyacyl-CoA dehydrogenase / enoyl-CoA hydratase / 3-hydroxybutyryl-CoA epimerase / enoyl-CoA isomerase: fadB.
Acetoacetyl-CoA => Acetyl-CoA. 2 Acetyl-CoA <=> CoA + Acetoacetyl-CoA (R00238, EC 2.3.1.16). Catalysed by acetyl-CoA acyltransferase: fadI, fadA.
Glutaconyl-1-CoA => Crotonoyl-CoA. Glutaconyl-1-CoA <=> Crotonoyl-CoA + CO2 (R03028, EC 1.3.8.6, 7.2.4.5). Catalysed by carboxybiotin decarboxylase: oadB (C7M52_03031).

Compounds on the reference map, across all species:
Pyruvate; Acetyl-CoA; Oxaloacetate; Acetaldehyde; Catechol; Succinyl-CoA; Phenol; 4-Hydroxybenzoate; Benzoate; 2,3-Dihydroxybenzoate; 3,4-Dihydroxybenzoate; Acetoacetyl-CoA; Benzoyl-CoA; Glutaryl-CoA; Hydroquinone; 3-Hydroxybenzoate; 2-Hydroxy-2,4-pentadienoate; 2,5-Dihydroxybenzoate; 2-Hydroxymuconate semialdehyde; 3-Oxoadipate; Crotonoyl-CoA; Pimeloyl-CoA; (S)-3-Hydroxybutanoyl-CoA; 3-Carboxy-cis,cis-muconate; 2-Carboxy-2,5-dihydro-5-oxofuran-2-acetate; Benzene; Resorcinol; 2-Maleylacetate; 3-Oxoadipyl-CoA; Glutaconyl-1-CoA; cis,cis-Muconate; 2-Hydroxymuconate; 4-Methoxybenzoate; Benzene-1,2,4-triol; 4-Hydroxybenzoyl-CoA; gamma-Oxalocrotonate; 2-Oxo-2,3-dihydrofuran-5-acetate; 4-Hydroxy-2-oxopentanoate; 2-Pyrone-4,6-dicarboxylate; 3-Hydroxy-cis,cis-muconate; 4-Oxocyclohexanecarboxylate; cis-1,2-Dihydrobenzene-1,2-diol; 4-Carboxy-4-hydroxy-2-oxoadipate; (1E,3E)-4-Hydroxybuta-1,3-diene-1,2,4-tricarboxylate; trans-4-Hydroxycyclohexanecarboxylate; (1E)-4-Oxobut-1-ene-1,2,4-tricarboxylate; 3-Carboxy-2-hydroxymuconate semialdehyde; 4-Carboxy-2-hydroxymuconate semialdehyde; 3-Carboxy-2,5-dihydro-5-oxofuran-2-acetate; 2-Hydroxy-2-hydropyrone-4,6-dicarboxylate; Parapyruvate; 4-Methylene-2-oxoglutarate; (1R,6S)-1,6-Dihydroxycyclohexa-2,4-diene-1-carboxylate; Cyclohexa-1,5-diene-1-carbonyl-CoA; 2-Aminobenzenesulfonate; 3-Sulfocatechol; 3-Hydroxypimeloyl-CoA; 3-Oxopimeloyl-CoA; 6-Carboxyhex-2-enoyl-CoA; 6-Hydroxycyclohex-1-ene-1-carbonyl-CoA; Cyclohexa-2,5-diene-1-carbonyl-CoA; Cyclohexa-1,4-diene-1-carbonyl-CoA; Cyclohex-1-ene-1-carbonyl-CoA; 2-Hydroxycyclohexane-1-carbonyl-CoA; 2-Oxocyclohexane-1-carbonyl-CoA; 6-Oxocyclohex-1-ene-1-carbonyl-CoA; Cyclohexane-1-carboxylate; Cyclohexane-1-carbonyl-CoA; 5-Carboxy-2-pentenoyl-CoA; (S)-5-Oxo-2,5-dihydrofuran-2-acetate; 3,4-Didehydroadipyl-CoA; 3,4-Didehydroadipyl-CoA semialdehyde; 2,3-Epoxy-2,3-dihydrobenzoyl-CoA; 2,6-Dihydroxybenzoate; cis-4-Hydroxycyclohexane-1-carboxylate; 4-Oxocyclohex-2-ene-1-carboxylate; 4-Oxocyclohex-2,5-dienecarboxylate

Related pathways:
Glycolysis / Gluconeogenesis; Citrate cycle (TCA cycle); Tyrosine metabolism; Phenylalanine metabolism; Chlorocyclohexane and chlorobenzene degradation; Aminobenzoate degradation; Folate biosynthesis
